MapMan bin: 16 > 5 > 1 > 2 > 5
Species: Solanum tuberosum
Database: MapMan bin assignment (Mercator4 v7, UniTato)
Identifier: 16.5.1.2.5
Parent bin: RNA homeostasis > mRNA silencing > miRNA pathway > RNA-induced silencing complex (RISC) assembly and export

Genes assigned to this bin (3):
- Soltu.DM.01G026440
- Soltu.DM.05G021380
- Soltu.DM.11G003600
